Gluconeogenesis in Streptomyces resistomycificus

Class: Carbohydrate biosynthesis. Proteins placed by automatic annotation (unreviewed entries).

Member: phosphoenolpyruvate carboxykinase (GTP) (EC 4.1.1.32). Genes: pckG (ADK37_26075, A0A0L8L3M9)
  oxaloacetate + GTP = phosphoenolpyruvate + GDP + CO2 [RHEA:10388]
Member: fructose-bisphosphatase (EC 3.1.3.11). Genes: ADK37_25045 (A0A0L8L4C1)
  beta-D-fructose 1,6-bisphosphate + H2O = beta-D-fructose 6-phosphate + phosphate [RHEA:11064]
Member: glucose-6-phosphate isomerase (EC 5.3.1.9). Genes: pgi (ADK37_21690, A0A0L8L695), pgi (ADK37_02635, A0A0L8LXQ1)
  alpha-D-glucose 6-phosphate = beta-D-fructose 6-phosphate [RHEA:11816]
Member: triose-phosphate isomerase (EC 5.3.1.1). Genes: tpiA (ADK37_21670, A0A0L8L6K3)
  D-glyceraldehyde 3-phosphate = dihydroxyacetone phosphate [RHEA:18585]
